CTP biosynthesis via de novo pathway in Thermus oshimai JL-2

Class: Pyrimidine metabolism. Proteins placed by automatic annotation (unreviewed entries).

Sub-pathway: UDP from UMP (UMPK route)
Step 1 of 1: UMP kinase (EC 2.7.4.22). Genes: pyrH (Theos_1330, K7QZN1)
  UMP + ATP = UDP + ADP [RHEA:24400]

Sub-pathway: CTP from UDP
Step 2 of 2: CTP synthase (glutamine hydrolyzing) (EC 6.3.4.2). Genes: pyrG (Theos_1671, K7QXU1)
  UTP + L-glutamine + ATP + H2O = CTP + L-glutamate + ADP + phosphate + 2 H(+) [RHEA:26426]
  L-glutamine + H2O = L-glutamate + NH4(+) [RHEA:15889]
  UTP + NH4(+) + ATP = CTP + ADP + phosphate + 2 H(+) [RHEA:16597]
